Fatty acid biosynthesis - Roseivivax sp. THAF197b
KEGG pathway rot00061
Organism: Roseivivax sp. THAF197b (Prokaryotes > Bacteria > Alphaproteobacteria > Roseivivax)
Projected from a reference pathway through KEGG orthologs, so not all of it need apply to this organism.
Class: Metabolism > Lipid metabolism

Fatty acid biosynthesis, elongation (module M00083, complete in this genome):
(1) Acetyl-[acyl-carrier protein] + Malonyl-[acyl-carrier protein] => Acetoacetyl-[acp]. Acetyl-[acyl-carrier protein] + Malonyl-[acyl-carrier protein] <=> Acetoacetyl-[acp] + CO2 + Acyl-carrier protein (R04355, EC 2.3.1.179, 2.3.1.41). Catalysed by 3-oxoacyl-[acyl-carrier-protein] synthase I: fabB (FIV09_02425); 3-oxoacyl-[acyl-carrier-protein] synthase II: fabF2 (FIV09_06050).
(2) Acetoacetyl-[acp] <=> (3R)-3-Hydroxybutanoyl-[acyl-carrier protein]. (3R)-3-Hydroxybutanoyl-[acyl-carrier protein] + NADP+ <=> Acetoacetyl-[acp] + NADPH + H+ (R04533, EC 1.1.1.100). Catalysed by 3-oxoacyl-[acyl-carrier protein] reductase: fabG2 (FIV09_05095), fabG5 (FIV09_07950), rhlG (FIV09_12800), tsaC2 (FIV09_12940).
(3) (3R)-3-Hydroxybutanoyl-[acyl-carrier protein] <=> But-2-enoyl-[acyl-carrier protein]. (3R)-3-Hydroxybutanoyl-[acyl-carrier protein] <=> But-2-enoyl-[acyl-carrier protein] + H2O (R04428, EC 4.2.1.59). Catalysed by 3-hydroxyacyl-[acyl-carrier protein] dehydratase / trans-2-decenoyl-[acyl-carrier protein] isomerase: fabA (FIV09_02420); 3-hydroxyacyl-[acyl-carrier-protein] dehydratase: fabZ (FIV09_10740).
(4) But-2-enoyl-[acyl-carrier protein] <=> Butyryl-[acp]. Butyryl-[acp] + NAD+ <=> But-2-enoyl-[acyl-carrier protein] + NADH + H+ (R04429, EC 1.3.1.9). Catalysed by enoyl-[acyl-carrier protein] reductase I: fabI1 (FIV09_02430), fabI2 (FIV09_10300). Alternatively: Butyryl-[acp] + NADP+ <=> But-2-enoyl-[acyl-carrier protein] + NADPH + H+ (R04430, EC 1.3.1.10). Catalysed by enoyl-[acyl-carrier protein] reductase I: fabI1, fabI2.
(5) Butyryl-[acp] + Malonyl-[acyl-carrier protein] => 3-Oxohexanoyl-[acp]. Butyryl-[acp] + Malonyl-[acyl-carrier protein] <=> 3-Oxohexanoyl-[acp] + CO2 + Acyl-carrier protein (R04952, EC 2.3.1.179, 2.3.1.41). Catalysed by 3-oxoacyl-[acyl-carrier-protein] synthase I: fabB; 3-oxoacyl-[acyl-carrier-protein] synthase II: fabF2.
(6) 3-Oxohexanoyl-[acp] <=> (3R)-3-Hydroxyhexanoyl-[acyl-carrier protein]. (3R)-3-Hydroxyhexanoyl-[acyl-carrier protein] + NADP+ <=> 3-Oxohexanoyl-[acp] + NADPH + H+ (R04953, EC 1.1.1.100). Catalysed by 3-oxoacyl-[acyl-carrier protein] reductase: fabG2, fabG5, rhlG, tsaC2.
(7) (3R)-3-Hydroxyhexanoyl-[acyl-carrier protein] <=> trans-Hex-2-enoyl-[acp]. (3R)-3-Hydroxyhexanoyl-[acyl-carrier protein] <=> trans-Hex-2-enoyl-[acp] + H2O (R04954, EC 4.2.1.59). Catalysed by 3-hydroxyacyl-[acyl-carrier protein] dehydratase / trans-2-decenoyl-[acyl-carrier protein] isomerase: fabA; 3-hydroxyacyl-[acyl-carrier-protein] dehydratase: fabZ.
(8) trans-Hex-2-enoyl-[acp] <=> Hexanoyl-[acp]. Hexanoyl-[acp] + NAD+ <=> trans-Hex-2-enoyl-[acp] + NADH + H+ (R04955, EC 1.3.1.9). Catalysed by enoyl-[acyl-carrier protein] reductase I: fabI1, fabI2. Alternatively: Hexanoyl-[acp] + NADP+ <=> trans-Hex-2-enoyl-[acp] + NADPH + H+ (R04956, EC 1.3.1.10). Catalysed by enoyl-[acyl-carrier protein] reductase I: fabI1, fabI2.
(9) Hexanoyl-[acp] + Malonyl-[acyl-carrier protein] => 3-Oxooctanoyl-[acp]. Hexanoyl-[acp] + Malonyl-[acyl-carrier protein] <=> 3-Oxooctanoyl-[acp] + CO2 + Acyl-carrier protein (R04957, EC 2.3.1.179, 2.3.1.41). Catalysed by 3-oxoacyl-[acyl-carrier-protein] synthase I: fabB; 3-oxoacyl-[acyl-carrier-protein] synthase II: fabF2.
(10) 3-Oxooctanoyl-[acp] <=> (3R)-3-Hydroxyoctanoyl-[acyl-carrier protein]. (3R)-3-Hydroxyoctanoyl-[acyl-carrier protein] + NADP+ <=> 3-Oxooctanoyl-[acp] + NADPH + H+ (R04536, EC 1.1.1.100). Catalysed by 3-oxoacyl-[acyl-carrier protein] reductase: fabG2, fabG5, rhlG, tsaC2.
(11) (3R)-3-Hydroxyoctanoyl-[acyl-carrier protein] <=> trans-Oct-2-enoyl-[acp]. (3R)-3-Hydroxyoctanoyl-[acyl-carrier protein] <=> trans-Oct-2-enoyl-[acp] + H2O (R04537, EC 4.2.1.59). Catalysed by 3-hydroxyacyl-[acyl-carrier protein] dehydratase / trans-2-decenoyl-[acyl-carrier protein] isomerase: fabA; 3-hydroxyacyl-[acyl-carrier-protein] dehydratase: fabZ.
(12) trans-Oct-2-enoyl-[acp] <=> Octanoyl-[acp]. Octanoyl-[acp] + NAD+ <=> trans-Oct-2-enoyl-[acp] + NADH + H+ (R04958, EC 1.3.1.9). Catalysed by enoyl-[acyl-carrier protein] reductase I: fabI1, fabI2. Alternatively: Octanoyl-[acp] + NADP+ <=> trans-Oct-2-enoyl-[acp] + NADPH + H+ (R04959, EC 1.3.1.10). Catalysed by enoyl-[acyl-carrier protein] reductase I: fabI1, fabI2.
(13) Octanoyl-[acp] + Malonyl-[acyl-carrier protein] => 3-Oxodecanoyl-[acp]. Octanoyl-[acp] + Malonyl-[acyl-carrier protein] <=> 3-Oxodecanoyl-[acp] + CO2 + Acyl-carrier protein (R04960, EC 2.3.1.179, 2.3.1.41). Catalysed by 3-oxoacyl-[acyl-carrier-protein] synthase I: fabB; 3-oxoacyl-[acyl-carrier-protein] synthase II: fabF2.
(14) 3-Oxodecanoyl-[acp] <=> (3R)-3-Hydroxydecanoyl-[acyl-carrier protein]. (3R)-3-Hydroxydecanoyl-[acyl-carrier protein] + NADP+ <=> 3-Oxodecanoyl-[acp] + NADPH (R04534, EC 1.1.1.100). Catalysed by 3-oxoacyl-[acyl-carrier protein] reductase: fabG2, fabG5, rhlG, tsaC2.
(15) (3R)-3-Hydroxydecanoyl-[acyl-carrier protein] <=> trans-Dec-2-enoyl-[acp]. (3R)-3-Hydroxydecanoyl-[acyl-carrier protein] <=> trans-Dec-2-enoyl-[acp] + H2O (R04535, EC 4.2.1.59). Catalysed by 3-hydroxyacyl-[acyl-carrier protein] dehydratase / trans-2-decenoyl-[acyl-carrier protein] isomerase: fabA; 3-hydroxyacyl-[acyl-carrier-protein] dehydratase: fabZ.
(16) trans-Dec-2-enoyl-[acp] <=> Decanoyl-[acp]. Decanoyl-[acp] + NAD+ <=> trans-Dec-2-enoyl-[acp] + NADH + H+ (R04961, EC 1.3.1.9). Catalysed by enoyl-[acyl-carrier protein] reductase I: fabI1, fabI2. Alternatively: Decanoyl-[acp] + NADP+ <=> trans-Dec-2-enoyl-[acp] + NADPH + H+ (R04962, EC 1.3.1.10). Catalysed by enoyl-[acyl-carrier protein] reductase I: fabI1, fabI2.
(17) Decanoyl-[acp] + Malonyl-[acyl-carrier protein] => 3-Oxododecanoyl-[acp]. Decanoyl-[acp] + Malonyl-[acyl-carrier protein] <=> 3-Oxododecanoyl-[acp] + CO2 + Acyl-carrier protein (R04963, EC 2.3.1.179, 2.3.1.41). Catalysed by 3-oxoacyl-[acyl-carrier-protein] synthase I: fabB; 3-oxoacyl-[acyl-carrier-protein] synthase II: fabF2.
(18) 3-Oxododecanoyl-[acp] <=> (3R)-3-Hydroxydodecanoyl-[acyl-carrier protein]. (3R)-3-Hydroxydodecanoyl-[acyl-carrier protein] + NADP+ <=> 3-Oxododecanoyl-[acp] + NADPH + H+ (R04964, EC 1.1.1.100). Catalysed by 3-oxoacyl-[acyl-carrier protein] reductase: fabG2, fabG5, rhlG, tsaC2.
(19) (3R)-3-Hydroxydodecanoyl-[acyl-carrier protein] <=> trans-Dodec-2-enoyl-[acp]. (3R)-3-Hydroxydodecanoyl-[acyl-carrier protein] <=> trans-Dodec-2-enoyl-[acp] + H2O (R04965, EC 4.2.1.59). Catalysed by 3-hydroxyacyl-[acyl-carrier protein] dehydratase / trans-2-decenoyl-[acyl-carrier protein] isomerase: fabA; 3-hydroxyacyl-[acyl-carrier-protein] dehydratase: fabZ.
(20) trans-Dodec-2-enoyl-[acp] <=> Dodecanoyl-[acyl-carrier protein]. Dodecanoyl-[acyl-carrier protein] + NAD+ <=> trans-Dodec-2-enoyl-[acp] + NADH + H+ (R04724, EC 1.3.1.9). Catalysed by enoyl-[acyl-carrier protein] reductase I: fabI1, fabI2. Alternatively: Dodecanoyl-[acyl-carrier protein] + NADP+ <=> trans-Dodec-2-enoyl-[acp] + NADPH + H+ (R04725, EC 1.3.1.10). Catalysed by enoyl-[acyl-carrier protein] reductase I: fabI1, fabI2.
(21) Dodecanoyl-[acyl-carrier protein] + Malonyl-[acyl-carrier protein] => 3-Oxotetradecanoyl-[acp]. Dodecanoyl-[acyl-carrier protein] + Malonyl-[acyl-carrier protein] <=> 3-Oxotetradecanoyl-[acp] + CO2 + Acyl-carrier protein (R04726, EC 2.3.1.179, 2.3.1.41). Catalysed by 3-oxoacyl-[acyl-carrier-protein] synthase I: fabB; 3-oxoacyl-[acyl-carrier-protein] synthase II: fabF2.
(22) 3-Oxotetradecanoyl-[acp] <=> (3R)-3-Hydroxytetradecanoyl-[acyl-carrier protein]. (3R)-3-Hydroxytetradecanoyl-[acyl-carrier protein] + NADP+ <=> 3-Oxotetradecanoyl-[acp] + NADPH + H+ (R04566, EC 1.1.1.100). Catalysed by 3-oxoacyl-[acyl-carrier protein] reductase: fabG2, fabG5, rhlG, tsaC2.
(23) (3R)-3-Hydroxytetradecanoyl-[acyl-carrier protein] <=> trans-Tetradec-2-enoyl-[acp]. (3R)-3-Hydroxytetradecanoyl-[acyl-carrier protein] <=> trans-Tetradec-2-enoyl-[acp] + H2O (R04568, EC 4.2.1.59). Catalysed by 3-hydroxyacyl-[acyl-carrier protein] dehydratase / trans-2-decenoyl-[acyl-carrier protein] isomerase: fabA; 3-hydroxyacyl-[acyl-carrier-protein] dehydratase: fabZ.
(24) trans-Tetradec-2-enoyl-[acp] <=> Tetradecanoyl-[acp]. Tetradecanoyl-[acp] + NAD+ <=> trans-Tetradec-2-enoyl-[acp] + NADH + H+ (R04966, EC 1.3.1.9). Catalysed by enoyl-[acyl-carrier protein] reductase I: fabI1, fabI2. Alternatively: Tetradecanoyl-[acp] + NADP+ <=> trans-Tetradec-2-enoyl-[acp] + NADPH + H+ (R04967, EC 1.3.1.10). Catalysed by enoyl-[acyl-carrier protein] reductase I: fabI1, fabI2.
(25) Tetradecanoyl-[acp] + Malonyl-[acyl-carrier protein] => 3-Oxohexadecanoyl-[acp]. Tetradecanoyl-[acp] + Malonyl-[acyl-carrier protein] <=> 3-Oxohexadecanoyl-[acp] + CO2 + Acyl-carrier protein (R04968, EC 2.3.1.179, 2.3.1.41). Catalysed by 3-oxoacyl-[acyl-carrier-protein] synthase I: fabB; 3-oxoacyl-[acyl-carrier-protein] synthase II: fabF2.
(26) 3-Oxohexadecanoyl-[acp] <=> (3R)-3-Hydroxypalmitoyl-[acyl-carrier protein]. (3R)-3-Hydroxypalmitoyl-[acyl-carrier protein] + NADP+ <=> 3-Oxohexadecanoyl-[acp] + NADPH + H+ (R04543, EC 1.1.1.100). Catalysed by 3-oxoacyl-[acyl-carrier protein] reductase: fabG2, fabG5, rhlG, tsaC2.
(27) (3R)-3-Hydroxypalmitoyl-[acyl-carrier protein] <=> trans-Hexadec-2-enoyl-[acp]. (3R)-3-Hydroxypalmitoyl-[acyl-carrier protein] <=> trans-Hexadec-2-enoyl-[acp] + H2O (R04544, EC 4.2.1.59). Catalysed by 3-hydroxyacyl-[acyl-carrier protein] dehydratase / trans-2-decenoyl-[acyl-carrier protein] isomerase: fabA; 3-hydroxyacyl-[acyl-carrier-protein] dehydratase: fabZ.
(28) trans-Hexadec-2-enoyl-[acp] <=> Hexadecanoyl-[acp]. Hexadecanoyl-[acp] + NAD+ <=> trans-Hexadec-2-enoyl-[acp] + NADH + H+ (R04969, EC 1.3.1.9). Catalysed by enoyl-[acyl-carrier protein] reductase I: fabI1, fabI2. Alternatively: Hexadecanoyl-[acp] + NADP+ <=> trans-Hexadec-2-enoyl-[acp] + NADPH + H+ (R04970, EC 1.3.1.10). Catalysed by enoyl-[acyl-carrier protein] reductase I: fabI1, fabI2.

Fatty acid biosynthesis, initiation (module M00082, complete in this genome):
(1) Acetyl-CoA <=> Malonyl-CoA. ATP + Acetyl-CoA + HCO3- <=> ADP + Orthophosphate + Malonyl-CoA (R00742, EC 6.4.1.2). Catalysed by acetyl-CoA carboxylase, biotin carboxylase subunit: accC (FIV09_13345); acetyl-CoA carboxylase carboxyl transferase subunit alpha: accA3 (FIV09_16290); acetyl-CoA carboxylase carboxyl transferase subunit beta: accD1 (FIV09_01295); acetyl-CoA carboxylase biotin carboxyl carrier protein: accB (FIV09_13340).
(2) Malonyl-CoA => Malonyl-[acyl-carrier protein]. Malonyl-CoA + Acyl-carrier protein <=> CoA + Malonyl-[acyl-carrier protein] (R01626, EC 2.3.1.39). Catalysed by [acyl-carrier-protein] S-malonyltransferase: fabD (FIV09_07945).
(3) From the substrate of step 1: Acetyl-CoA => Acetyl-[acyl-carrier protein]. Reaction R01624. No gene is listed for this step.
(4) Acetyl-[acyl-carrier protein] + Malonyl-[acyl-carrier protein] => Acetoacetyl-[acp]. Reaction R04355 (fabB, fabF2), as in step 1 of module M00083.
- Alternative to steps 3-4: Acetyl-CoA + Malonyl-[acyl-carrier protein] => Acetoacetyl-[acp]. Acetyl-CoA + Malonyl-[acyl-carrier protein] <=> Acetoacetyl-[acp] + CoA + CO2 (R10707, EC 2.3.1.180). Catalysed by 3-oxoacyl-[acyl-carrier-protein] synthase III: fabH2 (FIV09_09830).

Further reactions:
- Hexadecanoic acid => Palmitoyl-CoA. ATP + Hexadecanoic acid + CoA <=> AMP + Palmitoyl-CoA + Diphosphate (R01280, EC 6.2.1.3). Catalysed by long-chain-fatty-acid---CoA ligase: FIV09_00765.
- Acyl-[acyl-carrier protein] + Malonyl-[acyl-carrier protein] => 3-Oxoacyl-[acyl-carrier protein]. Acyl-[acyl-carrier protein] + Malonyl-[acyl-carrier protein] <=> 3-Oxoacyl-[acyl-carrier protein] + CO2 + Acyl-carrier protein (R02768, EC 2.3.1.179, 2.3.1.41). Catalysed by 3-oxoacyl-[acyl-carrier-protein] synthase I: fabB; 3-oxoacyl-[acyl-carrier-protein] synthase II: fabF2.
- 3-Oxoacyl-[acyl-carrier protein] <=> (3R)-3-Hydroxyacyl-[acyl-carrier protein]. (3R)-3-Hydroxyacyl-[acyl-carrier protein] + NADP+ <=> 3-Oxoacyl-[acyl-carrier protein] + NADPH + H+ (R02767, EC 1.1.1.100). Catalysed by 3-oxoacyl-[acyl-carrier protein] reductase: fabG2, fabG5, rhlG, tsaC2.
- (3R)-3-Hydroxyacyl-[acyl-carrier protein] <=> trans-2,3-Dehydroacyl-[acyl-carrier protein]. (3R)-3-Hydroxyacyl-[acyl-carrier protein] <=> trans-2,3-Dehydroacyl-[acyl-carrier protein] + H2O (R10208, EC 4.2.1.59). Catalysed by 3-hydroxyacyl-[acyl-carrier protein] dehydratase / trans-2-decenoyl-[acyl-carrier protein] isomerase: fabA; 3-hydroxyacyl-[acyl-carrier-protein] dehydratase: fabZ.
- trans-2,3-Dehydroacyl-[acyl-carrier protein] <=> Acyl-[acyl-carrier protein]. Acyl-[acyl-carrier protein] + NAD+ <=> trans-2,3-Dehydroacyl-[acyl-carrier protein] + NADH + H+ (R01403, EC 1.3.1.9). Catalysed by enoyl-[acyl-carrier protein] reductase I: fabI1, fabI2.
- trans-2,3-Dehydroacyl-[acyl-carrier protein] <=> Acyl-[acyl-carrier protein]. Acyl-[acyl-carrier protein] + NADP+ <=> trans-2,3-Dehydroacyl-[acyl-carrier protein] + NADPH + H+ (R01404, EC 1.3.1.10). Catalysed by enoyl-[acyl-carrier protein] reductase I: fabI1, fabI2.
- Hexadecanoyl-[acp] + Malonyl-[acyl-carrier protein] => 3-Oxostearoyl-[acp]. Hexadecanoyl-[acp] + Malonyl-[acyl-carrier protein] <=> 3-Oxostearoyl-[acp] + Acyl-carrier protein + CO2 (R07762, EC 2.3.1.179, 2.3.1.41). Catalysed by 3-oxoacyl-[acyl-carrier-protein] synthase I: fabB; 3-oxoacyl-[acyl-carrier-protein] synthase II: fabF2.
- 3-Oxostearoyl-[acp] <=> (3R)-3-Hydroxyoctadecanoyl-[acyl-carrier protein]. 3-Oxostearoyl-[acp] + NADPH + H+ <=> (3R)-3-Hydroxyoctadecanoyl-[acyl-carrier protein] + NADP+ (R07763, EC 1.1.1.100). Catalysed by 3-oxoacyl-[acyl-carrier protein] reductase: fabG2, fabG5, rhlG, tsaC2.
- (3R)-3-Hydroxyoctadecanoyl-[acyl-carrier protein] <=> (2E)-Octadecenoyl-[acp]. (3R)-3-Hydroxyoctadecanoyl-[acyl-carrier protein] <=> (2E)-Octadecenoyl-[acp] + H2O (R07764, EC 2.3.1.-, 4.2.1.-). Catalysed by 3-hydroxyacyl-[acyl-carrier-protein] dehydratase: fabZ.
- (2E)-Octadecenoyl-[acp] <=> Octadecanoyl-[acyl-carrier protein]. (2E)-Octadecenoyl-[acp] + NADH + H+ <=> Octadecanoyl-[acyl-carrier protein] + NAD+ (R07765, EC 1.3.1.9). Catalysed by enoyl-[acyl-carrier protein] reductase I: fabI1, fabI2.
- trans-Dec-2-enoyl-[acp] <=> cis-Dec-3-enoyl-[acp] (R07639, EC 5.3.3.14). Catalysed by 3-hydroxyacyl-[acyl-carrier protein] dehydratase / trans-2-decenoyl-[acyl-carrier protein] isomerase: fabA.
- Long-chain fatty acid => Long-chain acyl-CoA. ATP + Long-chain fatty acid + CoA <=> AMP + Diphosphate + Long-chain acyl-CoA (R00390, EC 6.2.1.3). Catalysed by long-chain-fatty-acid---CoA ligase: FIV09_00765.

Other genes on the map:
- FIV09_05370: acyl carrier protein [K02078]
- acpP1 (FIV09_07955): Acyl carrier protein [K02078]
- FIV09_09775: acyl carrier protein [K02078]
- acpP2 (FIV09_15055): Acyl carrier protein [K02078]

Compounds on the reference map, across all species:
Acetyl-CoA; Malonyl-CoA; Palmitoyl-CoA; Acyl-[acyl-carrier protein]; Acyl-carrier protein; Hexadecanoic acid; Malonate; Long-chain fatty acid; 3-Oxoacyl-[acyl-carrier protein]; trans-2,3-Dehydroacyl-[acyl-carrier protein]; (9Z)-Octadecenoic acid; Oleoyl-[acyl-carrier protein]; Malonyl-[acyl-carrier protein]; (3R)-3-Hydroxyacyl-[acyl-carrier protein]; Octadecanoic acid; Decanoic acid; Dodecanoic acid; Long-chain acyl-CoA; Acetyl-[acyl-carrier protein]; Octadecanoyl-[acyl-carrier protein]; cis-Dec-3-enoyl-[acp]; But-2-enoyl-[acyl-carrier protein]; (3R)-3-Hydroxybutanoyl-[acyl-carrier protein]; (3R)-3-Hydroxydecanoyl-[acyl-carrier protein]; (3R)-3-Hydroxyoctanoyl-[acyl-carrier protein]; (3R)-3-Hydroxypalmitoyl-[acyl-carrier protein]; (3R)-3-Hydroxytetradecanoyl-[acyl-carrier protein]; Dodecanoyl-[acyl-carrier protein]; Acetoacetyl-[acp]; Butyryl-[acp]; 3-Oxohexanoyl-[acp]; (3R)-3-Hydroxyhexanoyl-[acyl-carrier protein]; trans-Hex-2-enoyl-[acp]; Hexanoyl-[acp]; 3-Oxooctanoyl-[acp]; trans-Oct-2-enoyl-[acp]; Octanoyl-[acp]; 3-Oxodecanoyl-[acp]; trans-Dec-2-enoyl-[acp]; Decanoyl-[acp]; 3-Oxododecanoyl-[acp]; (3R)-3-Hydroxydodecanoyl-[acyl-carrier protein]; trans-Dodec-2-enoyl-[acp]; 3-Oxotetradecanoyl-[acp]; trans-Tetradec-2-enoyl-[acp]; Tetradecanoyl-[acp]; 3-Oxohexadecanoyl-[acp]; trans-Hexadec-2-enoyl-[acp]; Hexadecanoyl-[acp]; Octanoic acid; Tetradecanoic acid; (9Z)-Hexadecenoic acid; 3-Oxostearoyl-[acp]; (3R)-3-Hydroxyoctadecanoyl-[acyl-carrier protein]; (2E)-Octadecenoyl-[acp]; Hexadecenoyl-[acyl-carrier protein]; Long-chain acyl-[acyl-carrier protein]; n-7 Unsaturated acyl-[acyl-carrier protein]

Modules complete in this genome:
- beta-Oxidation, acyl-CoA synthesis (M00086)
- Fatty acid biosynthesis, initiation (M00082)
- Fatty acid biosynthesis, elongation (M00083)

Related pathways:
- Citrate cycle (TCA cycle); Fatty acid degradation; beta-Alanine metabolism; Glycerolipid metabolism; Glycerophospholipid metabolism; Pyruvate metabolism; Lipoic acid metabolism
